# Photosynthesis > photophosphorylation > photosystem I > PS-I complex > component PsaG

Organism: Anthoceros agrestis
Source: MapMan bin assignment (PLAZA 5.0)

Genes assigned to this bin (1):
- AagrBONN_evm.TU.Sc2ySwM_228.5128

Identifier: 1.1.4.2.7
Parent bin: Photosynthesis > photophosphorylation > photosystem I > PS-I complex
